L-valine degradation in Erythrobacter dokdonensis DSW-74

Class: Amino-acid degradation. Proteins placed by automatic annotation (unreviewed entries).

Member: 3-hydroxyisobutyrate dehydrogenase (EC 1.1.1.31). Genes: I603_1597 (A0A1A7BFC2)
  3-hydroxy-2-methylpropanoate + NAD(+) = 2-methyl-3-oxopropanoate + NADH + H(+) [RHEA:17681]
